Glycosylphosphatidylinositol-anchor biosynthesis in Phaeoacremonium minimum UCRPA7

Class: Glycolipid biosynthesis. Proteins placed by automatic annotation (unreviewed entries).

Other members. Genes: UCRPA7_7534 (R8BCG7), UCRPA7_6430 (R8BFL5), UCRPA7_6411 (R8BFM8), UCRPA7_5372 (R8BII8), UCRPA7_3381 (R8BNV9), UCRPA7_2974 (R8BPZ1), UCRPA7_2148 (R8BSK5), UCRPA7_2270 (R8BSK9), UCRPA7_1589 (R8BUF2), UCRPA7_1239 (R8BV53), UCRPA7_929 (R8BWD3)
